Vesicle trafficking > post-Golgi trafficking > clathrin coated vesicle (CCV) machinery > TPLATE cargo co-adaptor complex
Ceratophyllum demersum, MapMan bin assignment (PLAZA 5.0)

Identifier: 22.3.1.7
Parent bin: Vesicle trafficking > post-Golgi trafficking > clathrin coated vesicle (CCV) machinery
Child terms with annotated genes: Vesicle trafficking > post-Golgi trafficking > clathrin coated vesicle (CCV) machinery > TPLATE cargo co-adaptor complex > component TPLATE (1); Vesicle trafficking > post-Golgi trafficking > clathrin coated vesicle (CCV) machinery > TPLATE cargo co-adaptor complex > component TML (2); Vesicle trafficking > post-Golgi trafficking > clathrin coated vesicle (CCV) machinery > TPLATE cargo co-adaptor complex > component LOLITA (2); Vesicle trafficking > post-Golgi trafficking > clathrin coated vesicle (CCV) machinery > TPLATE cargo co-adaptor complex > component TWD40 (4); Vesicle trafficking > post-Golgi trafficking > clathrin coated vesicle (CCV) machinery > TPLATE cargo co-adaptor complex > component TASH3 (1); Vesicle trafficking > post-Golgi trafficking > clathrin coated vesicle (CCV) machinery > TPLATE cargo co-adaptor complex > component CAP1/ECA4 (2); Vesicle trafficking > post-Golgi trafficking > clathrin coated vesicle (CCV) machinery > TPLATE cargo co-adaptor complex > component EH (3)

Vesicle trafficking > post-Golgi trafficking > clathrin coated vesicle (CCV) machinery > TPLATE cargo co-adaptor complex > component TPLATE (1):
CDE07G1517

Vesicle trafficking > post-Golgi trafficking > clathrin coated vesicle (CCV) machinery > TPLATE cargo co-adaptor complex > component TML (2):
CDE02G2425, CDE04G2484

Vesicle trafficking > post-Golgi trafficking > clathrin coated vesicle (CCV) machinery > TPLATE cargo co-adaptor complex > component LOLITA (2):
CDE04G3015 CDE06G1547

Vesicle trafficking > post-Golgi trafficking > clathrin coated vesicle (CCV) machinery > TPLATE cargo co-adaptor complex > component TWD40 (4):
- CDE05G0324
- CDE05G0341
- CDE05G1509
- CDE09G0721

Vesicle trafficking > post-Golgi trafficking > clathrin coated vesicle (CCV) machinery > TPLATE cargo co-adaptor complex > component TASH3 (1):
CDE07G1201

Vesicle trafficking > post-Golgi trafficking > clathrin coated vesicle (CCV) machinery > TPLATE cargo co-adaptor complex > component CAP1/ECA4 (2):
CDE03G0463, CDE04G3496

Vesicle trafficking > post-Golgi trafficking > clathrin coated vesicle (CCV) machinery > TPLATE cargo co-adaptor complex > component EH (3):
CDE02G2542 CDE04G3412 CDE07G1300
